Organism: Beggiatoa alba B18LD. Proteins placed by automatic annotation (unreviewed entries).

Sub-pathway: L-glutamate 5-semialdehyde from L-glutamate
Step 1 of 2: glutamate 5-kinase (EC 2.7.2.11). Genes: proB (BegalDRAFT_0806, I3CDM4)
  L-glutamate + ATP = L-glutamyl 5-phosphate + ADP [RHEA:14877]
Step 2 of 2: glutamate-5-semialdehyde dehydrogenase (EC 1.2.1.41). Genes: proA (BegalDRAFT_1130, I3CEI9)
  L-glutamate 5-semialdehyde + phosphate + NADP(+) = L-glutamyl 5-phosphate + NADPH + H(+) [RHEA:19541]

Sub-pathway: L-proline from L-glutamate 5-semialdehyde
Step 1 of 1: pyrroline-5-carboxylate reductase (EC 1.5.1.2). Genes: proC (BegalDRAFT_0097, I3CBM8)
  L-proline + NAD(+) = (S)-1-pyrroline-5-carboxylate + NADH + 2 H(+) [RHEA:14105]
  L-proline + NADP(+) = (S)-1-pyrroline-5-carboxylate + NADPH + 2 H(+) [RHEA:14109]

Pathway: L-proline biosynthesis (amino-acid biosynthesis) in Beggiatoa alba B18LD.
